5-phospho-alpha-D-ribose 1-diphosphate biosynthesis in Acetobacter pomorum

Class: Metabolic intermediate biosynthesis. Proteins placed by automatic annotation (unreviewed entries).

Sub-pathway: 5-phospho-alpha-D-ribose 1-diphosphate from D-ribose 5-phosphate (route I)
Step 1 of 1: ribose-phosphate diphosphokinase (EC 2.7.6.1). Genes: prs (CSR02_04025, A0A2G4REB9)
  D-ribose 5-phosphate + ATP = 5-phospho-alpha-D-ribose 1-diphosphate + AMP + H(+) [RHEA:15609]
